Organism: Micromonospora carbonacea. Proteins placed by automatic annotation (unreviewed entries).

Sub-pathway: (S)-tetrahydrodipicolinate from L-aspartate
Step 1 of 4: aspartate kinase (EC 2.7.2.4). Genes: GA0070563_10145 (A0A1C4TWP9)
  L-aspartate + ATP = 4-phospho-L-aspartate + ADP [RHEA:23776]
Step 2 of 4: aspartate-semialdehyde dehydrogenase (EC 1.2.1.11). Genes: asd (GA0070563_10146, A0A1C4TWR0), asd (GA0070563_11474, A0A1C5ALQ2)
  L-aspartate 4-semialdehyde + phosphate + NADP(+) = 4-phospho-L-aspartate + NADPH + H(+) [RHEA:24284]
Step 3 of 4: 4-hydroxy-tetrahydrodipicolinate synthase (EC 4.3.3.7). Genes: dapA (GA0070563_103370, A0A1C4WGT5), dapA (GA0070563_11984, A0A1C5ATW1)
  L-aspartate 4-semialdehyde + pyruvate = (2S,4S)-4-hydroxy-2,3,4,5-tetrahydrodipicolinate + H2O + H(+) [RHEA:34171]
Step 4 of 4: 4-hydroxy-tetrahydrodipicolinate reductase (EC 1.17.1.8). Genes: dapB (GA0070563_103356, A0A1C4WG27), dapB (GA0070563_11985, A0A1C5AUF1)
  (S)-2,3,4,5-tetrahydrodipicolinate + NADP(+) + H2O = (2S,4S)-4-hydroxy-2,3,4,5-tetrahydrodipicolinate + NADPH + H(+) [RHEA:35331]
  (S)-2,3,4,5-tetrahydrodipicolinate + NAD(+) + H2O = (2S,4S)-4-hydroxy-2,3,4,5-tetrahydrodipicolinate + NADH + H(+) [RHEA:35323]

Sub-pathway: LL-2,6-diaminopimelate from (S)-tetrahydrodipicolinate (succinylase route)
Step 1 of 3: 2,3,4,5-tetrahydropyridine-2,6-dicarboxylate N-succinyltransferase (EC 2.3.1.117). Genes: dapD (GA0070563_101653, A0A1C4UP44)
  (S)-2,3,4,5-tetrahydrodipicolinate + succinyl-CoA + H2O = (S)-2-succinylamino-6-oxoheptanedioate + CoA [RHEA:17325]

Sub-pathway: DL-2,6-diaminopimelate from LL-2,6-diaminopimelate
Step 1 of 1: diaminopimelate epimerase (EC 5.1.1.7). Genes: dapF (GA0070563_103435, A0A1C4WK60)
  (2S,6S)-2,6-diaminopimelate = meso-2,6-diaminopimelate [RHEA:15393]

Sub-pathway: L-lysine from DL-2,6-diaminopimelate
Step 1 of 1: diaminopimelate decarboxylase (EC 4.1.1.20). Genes: lysA (GA0070563_101796, A0A1C4UW86)
  meso-2,6-diaminopimelate + H(+) = L-lysine + CO2 [RHEA:15101]

Pathway: L-lysine biosynthesis via DAP pathway (amino-acid biosynthesis) in Micromonospora carbonacea.
